L-arginine biosynthesis in Hoylesella saccharolytica F0055

Class: Amino-acid biosynthesis. Proteins placed by automatic annotation (unreviewed entries).

Sub-pathway: N(2)-acetyl-L-ornithine from L-glutamate
Step 2 of 4: acetylglutamate kinase (EC 2.7.2.8). Genes: argB (HMPREF9151_00919, L1NFN9)
  N-acetyl-L-glutamate + ATP = N-acetyl-L-glutamyl 5-phosphate + ADP [RHEA:14629]
Step 3 of 4: N-acetyl-gamma-glutamyl-phosphate reductase (EC 1.2.1.38). Genes: argC (HMPREF9151_01287, L1NAU8)
  N-acetyl-L-glutamate 5-semialdehyde + phosphate + NADP(+) = N-acetyl-L-glutamyl 5-phosphate + NADPH + H(+) [RHEA:21588]

Sub-pathway: carbamoyl phosphate from bicarbonate
Step 1 of 1: carbamoyl-phosphate synthase (glutamine-hydrolyzing) (EC 6.3.5.5). Genes: carA (HMPREF9151_01895, L1N5Z8)
  hydrogencarbonate + L-glutamine + 2 ATP + H2O = carbamoyl phosphate + L-glutamate + 2 ADP + phosphate + 2 H(+) [RHEA:18633]
  L-glutamine + H2O = L-glutamate + NH4(+) [RHEA:15889]

Sub-pathway: L-arginine from L-ornithine and carbamoyl phosphate
Step 3 of 3: argininosuccinate lyase (EC 4.3.2.1). Genes: argH (HMPREF9151_02379, L1MZP4)
  2-(N(omega)-L-arginino)succinate = fumarate + L-arginine [RHEA:24020]

Not placed at a step:
Member: N-succinylornithine carbamoyltransferase (EC 2.1.3.11). Genes: argF' (HMPREF9151_02013, L1N517)
  N(2)-succinyl-L-ornithine + carbamoyl phosphate = N(2)-succinyl-L-citrulline + phosphate + H(+) [RHEA:25884]
Other members. Genes: argR (HMPREF9151_01283, L1NAF5), HMPREF9151_01285 (L1NAZ4)
